# Ddias
Organism: Rattus norvegicus (translated from human by orthology)
Modification: phosphorylation
Evidence: text mining, prediction, high-throughput screens or automatic expansion of pathway diagrams; not curated as such by hand; the effect may be indirect

Proteins and sites reported downstream:
1. Stat3: Tyr705 [REACH; PMID 31900385]